Organism: Borrelia coriaceae ATCC 43381. Proteins placed by automatic annotation (unreviewed entries).

Member: phosphatidylglycerol--prolipoprotein diacylglyceryl transferase (EC 2.5.1.145). Genes: lgt (BCO_0078900, W5STL6)
  L-cysteinyl-[prolipoprotein] + a 1,2-diacyl-sn-glycero-3-phospho-(1'-sn-glycerol) = an S-1,2-diacyl-sn-glyceryl-L-cysteinyl-[prolipoprotein] + sn-glycerol 1-phosphate + H(+) [RHEA:56712]

Pathway: lipoprotein biosynthesis (diacylglyceryl transfer) (protein modification) in Borrelia coriaceae ATCC 43381.
